XMP biosynthesis via de novo pathway in Rubripirellula obstinata

Class: Purine metabolism. Proteins placed by automatic annotation (unreviewed entries).

Sub-pathway: XMP from IMP
Step 1 of 1: IMP dehydrogenase (EC 1.1.1.205). Genes: guaB (LF1_12690, A0A5B1CDS5)
  IMP + NAD(+) + H2O = XMP + NADH + H(+) [RHEA:11708]
